# Nutrient uptake > metal homeostasis > iron > iron storage > non-haem ferritin

Organism: Carpinus fangiana
Source: MapMan bin assignment (PLAZA 5.0)

Genes assigned to this bin (3):
- Cfa001281
- Cfa001282
- Cfa017131

Identifier: 25.4.2.4.1
Parent bin: Nutrient uptake > metal homeostasis > iron > iron storage
